Pathway: Taurine and hypotaurine metabolism - Mesotoga infera
KEGG pathway minf00430
Organism: Mesotoga infera (Prokaryotes > Bacteria > Thermotogota > Mesotoga)
Genes are placed on KEGG's reference pathway by orthology. The organism may not use every step.
Class: Metabolism > Metabolism of other amino acids

[Phosphate acetyltransferase-acetate kinase pathway, acetyl-CoA => acetate (module M00579, complete in this genome)]
1. Acetyl-CoA <=> Acetyl phosphate. Acetyl-CoA + Orthophosphate <=> CoA + Acetyl phosphate (R00230, EC 2.3.1.8). Catalysed by phosphate acetyltransferase: pta (MESINF_0194); putative phosphotransacetylase: pduL (MESINF_0247).
2. Acetyl phosphate <=> Acetate. ATP + Acetate <=> ADP + Acetyl phosphate (R00315, EC 2.7.2.1). Catalysed by acetate kinase: ackA (MESINF_2206).

[Further reactions]
* Taurine => 5-L-Glutamyl-taurine. (5-L-Glutamyl)-peptide + Taurine <=> Peptide + 5-L-Glutamyl-taurine (R01687, EC 2.3.2.2). Catalysed by gamma-glutamyltranspeptidase / glutathione hydrolase: ggt (MESINF_1677), MESINF_1680, MESINF_2747.

[Modules complete in this genome]
* Phosphate acetyltransferase-acetate kinase pathway, acetyl-CoA => acetate (M00579)
